Carbon fixation in photosynthetic organisms - Methyloraptor flagellatus
KEGG pathway mflg00710
Organism: Methyloraptor flagellatus (Prokaryotes > Bacteria > Alphaproteobacteria > Methyloraptor)
Derived from the reference map by orthology, which does not show that the pathway is active here.
Only part of this genome's gene assignments is listed here.
Class: Metabolism > Energy metabolism

Reductive pentose phosphate cycle (Calvin cycle) (module M00165, partly present)
1. CO2 + D-Ribulose 1,5-bisphosphate => 3-Phospho-D-glycerate. Reaction R00024.
2. 3-Phospho-D-glycerate => 3-Phospho-D-glyceroyl phosphate. Reaction R01512.
3. 3-Phospho-D-glyceroyl phosphate => D-Glyceraldehyde 3-phosphate. D-Glyceraldehyde 3-phosphate + Orthophosphate + NAD+ <=> 3-Phospho-D-glyceroyl phosphate + NADH + H+ (R01061, EC 1.2.1.12). Catalysed by glyceraldehyde 3-phosphate dehydrogenase (phosphorylating): gap (ABS361_00455).
4. D-Glyceraldehyde 3-phosphate <=> Glycerone phosphate (R01015, EC 5.3.1.1). Catalysed by triosephosphate isomerase (TIM): tpiA (ABS361_08465).
5. D-Glyceraldehyde 3-phosphate + Glycerone phosphate => D-Fructose 1,6-bisphosphate. D-Fructose 1,6-bisphosphate <=> Glycerone phosphate + D-Glyceraldehyde 3-phosphate (R01068, EC 4.1.2.13). Catalysed by fructose-bisphosphate aldolase, class II: fba (ABS361_11735).
6. D-Fructose 1,6-bisphosphate => D-Fructose 6-phosphate. D-Fructose 1,6-bisphosphate + H2O <=> D-Fructose 6-phosphate + Orthophosphate (R00762, EC 3.1.3.11). Catalysed by fructose-1,6-bisphosphatase II / sedoheptulose-1,7-bisphosphatase: glpX (ABS361_08930).
7. D-Fructose 6-phosphate + D-Glyceraldehyde 3-phosphate => D-Erythrose 4-phosphate + D-Xylulose 5-phosphate. Reaction R01067.
8. D-Erythrose 4-phosphate + Glycerone phosphate => Sedoheptulose 1,7-bisphosphate. Sedoheptulose 1,7-bisphosphate <=> Glycerone phosphate + D-Erythrose 4-phosphate (R01829, EC 4.1.2.13). Catalysed by fructose-bisphosphate aldolase, class II: fba.
9. From the product of step 7: D-Erythrose 4-phosphate + D-Fructose 6-phosphate => Sedoheptulose 7-phosphate + D-Glyceraldehyde 3-phosphate. Sedoheptulose 7-phosphate + D-Glyceraldehyde 3-phosphate <=> D-Erythrose 4-phosphate + D-Fructose 6-phosphate (R08575, EC 2.2.1.2). Catalysed by transaldolase: tal (ABS361_11915).
10. From the product of step 8: Sedoheptulose 1,7-bisphosphate => Sedoheptulose 7-phosphate. Sedoheptulose 1,7-bisphosphate + H2O <=> Sedoheptulose 7-phosphate + Orthophosphate (R01845, EC 3.1.3.11, 3.1.3.37). Catalysed by fructose-1,6-bisphosphatase II / sedoheptulose-1,7-bisphosphatase: glpX.
11. Sedoheptulose 7-phosphate + D-Glyceraldehyde 3-phosphate => D-Ribose 5-phosphate + D-Xylulose 5-phosphate. Reaction R01641.
12. D-Ribose 5-phosphate <=> D-Ribulose 5-phosphate (R01056, EC 5.3.1.6). Catalysed by ribose 5-phosphate isomerase A: rpiA (ABS361_11705).
13. From the product of step 11: D-Xylulose 5-phosphate => D-Ribulose 5-phosphate. D-Ribulose 5-phosphate <=> D-Xylulose 5-phosphate (R01529, EC 5.1.3.1). Catalysed by ribulose-phosphate 3-epimerase: rpe (ABS361_11725).
14. D-Ribulose 5-phosphate => D-Ribulose 1,5-bisphosphate. Reaction R01523.

Further reactions
- Oxaloacetate => (S)-Malate. (S)-Malate + NAD+ <=> Oxaloacetate + NADH + H+ (R00342, EC 1.1.1.37). Catalysed by malate dehydrogenase: mdh (ABS361_20235).
- Pyruvate => Phosphoenolpyruvate. ATP + Pyruvate + Orthophosphate <=> AMP + Phosphoenolpyruvate + Diphosphate (R00206, EC 2.7.9.1). Catalysed by pyruvate, orthophosphate dikinase: ABS361_21500.
- Oxaloacetate => Phosphoenolpyruvate. ATP + Oxaloacetate <=> ADP + Phosphoenolpyruvate + CO2 (R00341, EC 4.1.1.49). Catalysed by phosphoenolpyruvate carboxykinase (ATP): ABS361_15620.

Modules complete in this genome
- CAM (Crassulacean acid metabolism), light (M00169)
